Triacylglycerol biosynthesis in Trichosporon asahii var. asahii CBS 8904

Class: Glycerolipid metabolism. Proteins placed by automatic annotation (unreviewed entries).

Member: diacylglycerol O-acyltransferase (EC 2.3.1.20). Genes: A1Q2_01431 (K1VXJ7)
  an acyl-CoA + a 1,2-diacyl-sn-glycerol = a triacyl-sn-glycerol + CoA [RHEA:10868]
